Organism: Acetobacter senegalensis. Proteins placed by automatic annotation (unreviewed entries).

Sub-pathway: protoheme from protoporphyrin-IX
Step 1 of 1: protoporphyrin ferrochelatase (EC 4.98.1.1); coproporphyrin ferrochelatase (EC 4.99.1.9). Genes: hemH (ASN_1395, A0A0U5ETM2)
  heme b + 2 H(+) = protoporphyrin IX + Fe(2+) [RHEA:22584]
  Fe-coproporphyrin III + 2 H(+) = coproporphyrin III + Fe(2+) [RHEA:49572]

Pathway: protoheme biosynthesis (porphyrin-containing compound metabolism) in Acetobacter senegalensis.
